# Cyanoamino acid metabolism - Microbulbifer variabilis
KEGG pathway mvb00460
Organism: Microbulbifer variabilis (Prokaryotes > Bacteria > other Gammaproteobacteria > Microbulbifer)
Derived from the reference map by orthology, which does not show that the pathway is active here.
Only part of this genome's gene assignments is listed here.
Class: Metabolism > Metabolism of other amino acids

[Reactions]
  L-Asparagine => L-Aspartate. L-Asparagine + H2O <=> L-Aspartate + Ammonia (R00485, EC 3.5.1.1). Catalysed by L-asparaginase: MJO52_14810.
  3-Cyano-L-alanine => gamma-Glutamyl-beta-cyanoalanine. 3-Cyano-L-alanine + L-Glutamate <=> gamma-Glutamyl-beta-cyanoalanine + H2O (R03970, EC 2.3.2.2). Catalysed by gamma-glutamyltranspeptidase / glutathione hydrolase: ggt (MJO52_20780).
  3-Aminopropiononitrile => gamma-Glutamyl-beta-aminopropiononitrile. 3-Aminopropiononitrile + L-Glutamate <=> gamma-Glutamyl-beta-aminopropiononitrile + H2O (R03971, EC 2.3.2.2). Catalysed by gamma-glutamyltranspeptidase / glutathione hydrolase: ggt.
  Dhurrin => (S)-4-Hydroxymandelonitrile. Dhurrin + H2O <=> (S)-4-Hydroxymandelonitrile + beta-D-Glucose (R10035, EC 3.2.1.21). Catalysed by beta-glucosidase: MJO52_06220.
  Glycine <=> L-Serine. 5,10-Methylenetetrahydrofolate + Glycine + H2O <=> Tetrahydrofolate + L-Serine (R00945, EC 2.1.2.1). Catalysed by glycine hydroxymethyltransferase: MJO52_18095.
  Prunasin => Mandelonitrile. Prunasin + H2O <=> Mandelonitrile + D-Glucose (R02558, EC 3.2.1.21). Catalysed by beta-glucosidase: MJO52_06220.
  Amygdalin => Prunasin. Prunasin + D-Glucose <=> Amygdalin + H2O (R02985, EC 3.2.1.21). Catalysed by beta-glucosidase: MJO52_06220.
  Lotaustralin => (2R)-2-Hydroxy-2-methylbutanenitrile. Lotaustralin + H2O <=> (2R)-2-Hydroxy-2-methylbutanenitrile + beta-D-Glucose (R10039, EC 3.2.1.21). Catalysed by beta-glucosidase: MJO52_06220.
  Linamarin => Acetone cyanohydrin. Linamarin + H2O <=> Acetone cyanohydrin + beta-D-Glucose (R10040, EC 3.2.1.21). Catalysed by beta-glucosidase: MJO52_06220.
